Organism: Paenibacillus rigui. Proteins placed by automatic annotation (unreviewed entries).

Sub-pathway: D-alanine from L-alanine
Step 1 of 1: alanine racemase (EC 5.1.1.1). Genes: alr (CF651_00660, A0A229UYD3)
  L-alanine = D-alanine [RHEA:20249]

Pathway: D-alanine biosynthesis (amino-acid biosynthesis) in Paenibacillus rigui.
